# Klebsiella pneumoniae 47733

Carbohydrate-active enzymes of this genome, by CAZy family (locus or protein name [GenBank protein]).
Taxonomy ID: 573
Lineage: cellular organisms; Bacteria; Pseudomonadati; Pseudomonadota; Gammaproteobacteria; Enterobacterales; Enterobacteriaceae; Klebsiella; complex; Klebsiella pneumoniae
Glycoside Hydrolases (GH) in 67 proteins; GlycosylTransferases (GT) in 42 proteins; Polysaccharide Lyases (PL) in 1 proteins; Carbohydrate Esterases (CE) in 5 proteins; Carbohydrate-Binding Modules (CBM) in 13 proteins

GH1 (8): HB636_11160 [QIR43970.1]; HB636_13950 (BglA) [QIR44483.1]; HB636_13510 [QIR44406.1]; HB636_26755 [QIR46827.1]; HB636_05805 [QIR43012.1]; HB636_12510 [QIR44216.1]; HB636_09615 (AscB) [QIR43690.1]; HB636_12595 [QIR44232.1]
GH2 (1): HB636_03925 [QIR42673.1]
GH3 (2): HB636_01190 (NagZ) [QIR42172.1]; HB636_09580 (BglX) [QIR43683.1]
GH4 (7): HB636_21015 [QIR45782.1]; HB636_20265 [QIR45645.1]; HB636_18065 [QIR45250.1]; HB636_04360 [QIR42751.1]; HB636_02645 [QIR42436.1]; HB636_17660 [QIR45181.1]; HB636_01890 [QIR42302.1]
GH5+CBM35 (1): HB636_12600 [QIR44233.1]
GH8 (2): HB636_16995 [QIR45055.1]; HB636_16955 (BcsZ) [QIR45048.1]
GH13 (4): HB636_08315 (AmyA) [QIR43456.1]; HB636_05145 [QIR42889.1]; HB636_17235 [QIR45100.1]; HB636_21025 (TreC) [QIR45784.1]
GH18 (1): HB636_01715 [QIR42268.1]
GH23 (5): HB636_07680 (EmtA) [QIR43345.1]; HB636_19950 [QIR45585.1]; HB636_11450 (MltF) [QIR44027.1]; HB636_14300 (MltC) [QIR44550.1]; HB636_22140 (SltY) [QIR45984.1]
GH23+CBM50+CBM50 (1): HB636_23390 (MltD) [QIR46209.1]
GH24 (1): HB636_08535 [QIR43497.1]
GH31 (2): HB636_17670 (YicI) [QIR45183.1]; HB636_26780 [QIR46832.1]
GH32 (2): HB636_24955 [QIR46507.1]; HB636_13570 [QIR46992.1]
GH36 (1): HB636_18710 [QIR45368.1]
GH37 (2): HB636_07670 [QIR43343.1]; HB636_16890 (TreF) [QIR45037.1]
GH39 (1): HB636_09240 [QIR43619.1]
GH42 (1): HB636_24505 [QIR46421.1]
GH43 (1): HB636_22805 [QIR46110.1]
GH43+CBM91 (2): HB636_21405 [QIR45854.1]; HB636_14395 [QIR44567.1]
GH53 (1): HB636_24500 [QIR46420.1]
GH77 (1): HB636_16470 (MalQ) [QIR44956.1]
GH78 (1): HB636_05415 [QIR42937.1]
GH102 (1): HB636_13150 (MltA) [QIR44338.1]
GH103 (1): HB636_12420 (MltB) [QIR44198.1]
GH104 (1): HB636_14790 [QIR44641.1]
GH105 (1): HB636_08135 [QIR43431.1]
GH108 (2): HB636_02365 [QIR42385.1]; HB636_11600 [QIR44056.1]
GH186 (2): HB636_00980 (MdoG) [QIR42137.1]; HB636_05715 [QIR42994.1]
GHnc (6): HB636_29025 [QIR47472.1]; HB636_17230 [QIR45099.1]; HB636_02590 [QIR42425.1]; HB636_08825 [QIR43545.1]; HB636_27385 [QIR47191.1]; HB636_01145 (YceG) [QIR42164.1]
GT2 (11): HB636_09130 [QIR43599.1]; HB636_16965 (BcsA) [QIR47023.1]; HB636_09140 [QIR43601.1]; HB636_00985 (MdoH) [QIR42138.1]; HB636_17015 (BcsA) [QIR45059.1]; HB636_09255 [QIR43622.1]; HB636_17440 [QIR45138.1]; HB636_16775 (ArnC) [QIR45014.1]; HB636_17430 [QIR45136.1]; HB636_17365 [QIR45123.1]; HB636_20330 (PgaC) [QIR45658.1]
GT4 (5): HB636_09235 [QIR43618.1]; HB636_17420 [QIR45134.1]; HB636_09245 [QIR43620.1]; HB636_17425 [QIR45135.1]; HB636_09135 [QIR43600.1]
GT5 (1): HB636_16520 (GlgA) [QIR44966.1]
GT9 (5): HB636_17390 (RfaC) [QIR45128.1]; HB636_01610 [QIR46867.1]; HB636_17385 (RfaF) [QIR45127.1]; HB636_17415 (RfaQ) [QIR45133.1]; HB636_17405 [QIR45131.1]
GT19 (1): HB636_23235 (LpxB) [QIR46186.1]
GT20 (1): HB636_08165 (OtsA) [QIR43434.1]
GT28 (1): HB636_22705 (MurG) [QIR46091.1]
GT30 (1): HB636_17435 (WaaA) [QIR45137.1]
GT35 (2): HB636_16475 (MalP) [QIR44957.1]; HB636_16515 (GlgP) [QIR44965.1]
GT51 (4): HB636_11285 (PbpC) [QIR43995.1]; HB636_16375 (MrcA) [QIR44937.1]; HB636_23080 (MrcB) [QIR46156.1]; HB636_15590 (MtgA) [QIR44787.1]
GT56 (1): HB636_19165 [QIR45450.1]
GT73 (1): HB636_17395 [QIR45129.1]
GT83 (1): HB636_16760 (ArnT) [QIR45011.1]
GT111+GT8 (1): HB636_09150 [QIR43603.1]
GT119 (2): HB636_22700 (FtsW) [QIR46090.1]; HB636_25805 (MrdB) [QIR46667.1]
GT120 (1): HB636_19170 (WzyE) [QIR45451.1]
GT121 (1): HB636_17400 [QIR45130.1]
GTnc (1): HB636_09250 [QIR43621.1]
PL22 (1): HB636_13605 [QIR44423.1]
CE4 (1): HB636_04880 (PuuE) [QIR42843.1]
CE4+GH153 (1): HB636_20335 (PgaB) [QIR45659.1]
CE8 (1): HB636_26445 [QIR46766.1]
CE9 (1): HB636_25965 (NagA) [QIR46689.1]
CE11 (1): HB636_22735 (LpxC) [QIR46097.1]
CBM34+GH13 (1): HB636_24050 (MalZ) [QIR46333.1]
CBM41+CBM48+GH13 (1): HB636_23065 (PulA) [QIR46154.1]
CBM48+GH13 (2): HB636_16535 (GlgB) [QIR44969.1]; HB636_16530 (GlgX) [QIR44968.1]
CBM50 (4): HB636_13875 [QIR44470.1]; HB636_08045 (MepM) [QIR43413.1]; HB636_12775 (NlpD) [QIR44268.1]; HB636_04570 (LysM) [QIR42788.1]